# Arginine and proline metabolism - Metabacillus endolithicus
KEGG pathway menl00330
Organism: Metabacillus endolithicus (Prokaryotes > Bacteria > Bacilli > Metabacillus)
Genes are placed on KEGG's reference pathway by orthology. The organism may not use every step.
Class: Metabolism > Amino acid metabolism

[Proline metabolism (module M00972, complete in this genome)]
Step 1: L-Ornithine <=> L-Glutamate 5-semialdehyde. L-Ornithine + 2-Oxoglutarate <=> L-Glutamate 5-semialdehyde + L-Glutamate (R00667, EC 2.6.1.13). Catalysed by ornithine--oxo-acid transaminase: MVE64_21335.
Step 2: L-Glutamate 5-semialdehyde <=> (S)-1-Pyrroline-5-carboxylate. L-Glutamate 5-semialdehyde <=> (S)-1-Pyrroline-5-carboxylate + H2O (R03314). Non-enzymatic.
Step 3: (S)-1-Pyrroline-5-carboxylate <=> L-Proline. L-Proline + NAD+ <=> (S)-1-Pyrroline-5-carboxylate + NADH + H+ (R01248, EC 1.5.1.2). Catalysed by pyrroline-5-carboxylate reductase: proC (MVE64_04675), proC (MVE64_21460), proC (MVE64_03215). Alternatively: L-Proline + NADP+ <=> (S)-1-Pyrroline-5-carboxylate + NADPH + H+ (R01251, EC 1.5.1.2). Catalysed by pyrroline-5-carboxylate reductase: proC.
Step 4: L-Proline => (S)-1-Pyrroline-5-carboxylate. L-Proline + Quinone <=> (S)-1-Pyrroline-5-carboxylate + Hydroquinone (R01253, EC 1.5.5.2). Catalysed by proline dehydrogenase: MVE64_08980, MVE64_20915.

[Proline biosynthesis, glutamate => proline (module M00015, complete in this genome)]
Step 1: L-Glutamate => L-Glutamyl 5-phosphate. ATP + L-Glutamate <=> ADP + L-Glutamyl 5-phosphate (R00239, EC 2.7.2.11). Catalysed by glutamate 5-kinase: proB (MVE64_20570), proB (MVE64_21465).
Step 2: L-Glutamyl 5-phosphate => L-Glutamate 5-semialdehyde. L-Glutamate 5-semialdehyde + Orthophosphate + NADP+ <=> L-Glutamyl 5-phosphate + NADPH + H+ (R03313, EC 1.2.1.41). Catalysed by glutamate-5-semialdehyde dehydrogenase: MVE64_20575.
Step 3: L-Glutamate 5-semialdehyde <=> (S)-1-Pyrroline-5-carboxylate. L-Glutamate 5-semialdehyde <=> (S)-1-Pyrroline-5-carboxylate + H2O (R03314). Non-enzymatic.
Step 4: (S)-1-Pyrroline-5-carboxylate <=> L-Proline. Reaction R01251 (proC), as in step 3 of module M00972.

[Polyamine biosynthesis, arginine => agmatine => putrescine => spermidine (module M00133, partly present)]
Step 1: L-Arginine => Agmatine. L-Arginine <=> Agmatine + CO2 (R00566, EC 4.1.1.19). Catalysed by arginine decarboxylase: MVE64_22760.
Step 2: Agmatine => Putrescine. Reaction R01157. No gene is listed for this step.
Step 3: New starting compound: S-Adenosyl-L-methionine => S-Adenosylmethioninamine. S-Adenosyl-L-methionine + H+ <=> S-Adenosylmethioninamine + CO2 (R00178, EC 4.1.1.50). Catalysed by S-adenosylmethionine decarboxylase: speD (MVE64_06930), speD (MVE64_02785).
Step 4: S-Adenosylmethioninamine + Putrescine => Spermidine. S-Adenosylmethioninamine + Putrescine <=> 5'-Methylthioadenosine + Spermidine (R01920, EC 2.5.1.16). Catalysed by spermidine synthase: speE (MVE64_12425), MVE64_01135.

[Further reactions]
- N4-Acetylaminobutanal => 4-Acetamidobutanoate. N4-Acetylaminobutanal + NAD+ + H2O <=> 4-Acetamidobutanoate + NADH + H+ (R05050, EC 1.2.1.3). Catalysed by aldehyde dehydrogenase (NAD+): MVE64_09395, MVE64_18505, MVE64_19810.
- L-Glutamate 5-semialdehyde => L-Glutamate. L-Glutamate 5-semialdehyde + NADP+ + H2O <=> L-Glutamate + NADPH + H+ (R13148, EC 1.2.1.88). Catalysed by 1-pyrroline-5-carboxylate dehydrogenase: pruA (MVE64_15195), pruA (MVE64_20920).
- N(omega)-Hydroxyarginine => Nitric oxide. 2 N(omega)-Hydroxyarginine + Reduced flavodoxin + 2 Oxygen <=> 2 L-Citrulline + 2 Nitric oxide + Oxidized flavodoxin + 2 H2O (R11713, EC 1.14.14.47). Catalysed by nitric-oxide synthase, bacterial: MVE64_15950.
- 4-Guanidinobutanamide => 4-Guanidinobutanoate. 4-Guanidinobutanamide + H2O <=> 4-Guanidinobutanoate + Ammonia (R03180, EC 3.5.1.4). Catalysed by amidase: MVE64_19105, MVE64_20480, MVE64_09430.
- L-Arginine => N(omega)-Hydroxyarginine. 2 L-Arginine + 2 Reduced flavodoxin + 2 Oxygen <=> 2 N(omega)-Hydroxyarginine + 2 Oxidized flavodoxin + 2 H2O (R11712, EC 1.14.14.47). Catalysed by nitric-oxide synthase, bacterial: MVE64_15950.
- Agmatine => N-Carbamoylputrescine. Agmatine + H2O <=> N-Carbamoylputrescine + Ammonia (R01416, EC 3.5.3.12). Catalysed by agmatine deiminase: aguA (MVE64_19785).
- 4-Aminobutyraldehyde => 4-Aminobutanoate. 4-Aminobutyraldehyde + NADP+ + H2O <=> 4-Aminobutanoate + NADPH + H+ (R01986, EC 1.2.1.3). Catalysed by aldehyde dehydrogenase (NAD+): MVE64_09395, MVE64_18505, MVE64_19810.
- 4-Aminobutyraldehyde => 4-Aminobutanoate. 4-Aminobutyraldehyde + NAD+ + H2O <=> 4-Aminobutanoate + NADH + H+ (R02549, EC 1.2.1.3). Catalysed by aldehyde dehydrogenase (NAD+): MVE64_09395, MVE64_18505, MVE64_19810.
- L-Glutamate 5-semialdehyde => L-Glutamate. L-Glutamate 5-semialdehyde + NAD+ + H2O <=> L-Glutamate + NADH + H+ (R00245, EC 1.2.1.88). Catalysed by 1-pyrroline-5-carboxylate dehydrogenase: pruA.
- (S)-1-Pyrroline-5-carboxylate => L-Glutamate. (S)-1-Pyrroline-5-carboxylate + NAD+ + 2 H2O <=> L-Glutamate + NADH + H+ (R00707, EC 1.2.1.88). Catalysed by 1-pyrroline-5-carboxylate dehydrogenase: pruA.
- L-Proline => Hydroxyproline. L-Proline + 2-Oxoglutarate + Oxygen <=> Hydroxyproline + Succinate + CO2 (R01252, EC 1.14.11.2). Catalysed by prolyl 4-hydroxylase: MVE64_09520.
- L-1-Pyrroline-3-hydroxy-5-carboxylate => Hydroxyproline. Hydroxyproline + NAD+ <=> L-1-Pyrroline-3-hydroxy-5-carboxylate + NADH + H+ (R03291, EC 1.5.1.2). Catalysed by pyrroline-5-carboxylate reductase: proC.
- L-1-Pyrroline-3-hydroxy-5-carboxylate => Hydroxyproline. Hydroxyproline + NADP+ <=> L-1-Pyrroline-3-hydroxy-5-carboxylate + NADPH + H+ (R03293, EC 1.5.1.2). Catalysed by pyrroline-5-carboxylate reductase: proC.
- L-4-Hydroxyglutamate semialdehyde => L-erythro-4-Hydroxyglutamate. L-erythro-4-Hydroxyglutamate + NADH + H+ <=> L-4-Hydroxyglutamate semialdehyde + NAD+ + H2O (R05051, EC 1.2.1.88). Catalysed by 1-pyrroline-5-carboxylate dehydrogenase: pruA.
- L-1-Pyrroline-3-hydroxy-5-carboxylate => L-erythro-4-Hydroxyglutamate. L-1-Pyrroline-3-hydroxy-5-carboxylate + NAD+ + 2 H2O <=> L-erythro-4-Hydroxyglutamate + NADH + H+ (R04444, EC 1.2.1.88). Catalysed by 1-pyrroline-5-carboxylate dehydrogenase: pruA.
- L-1-Pyrroline-3-hydroxy-5-carboxylate => L-erythro-4-Hydroxyglutamate. L-1-Pyrroline-3-hydroxy-5-carboxylate + NADP+ + 2 H2O <=> L-erythro-4-Hydroxyglutamate + NADPH + H+ (R04445, EC 1.2.1.88). Catalysed by 1-pyrroline-5-carboxylate dehydrogenase: pruA.

[Modules complete in this genome]
- Proline biosynthesis, glutamate => proline (M00015)
- Proline degradation, proline => glutamate (M00970)
- Proline metabolism (M00972)
